Organism: Bradyrhizobium valentinum. Proteins placed by automatic annotation (unreviewed entries).

Sub-pathway: FAD from FMN
Step 1 of 1: FAD synthase (EC 2.7.7.2); riboflavin kinase (EC 2.7.1.26). Genes: CP49_26445 (A0A0R3M7E4)
  FMN + ATP + H(+) = FAD + diphosphate [RHEA:17237]
  riboflavin + ATP = FMN + ADP + H(+) [RHEA:14357]

Pathway: FAD biosynthesis (cofactor biosynthesis) in Bradyrhizobium valentinum.
